# Streptomycin biosynthesis - Staphylococcus agnetis
KEGG pathway sagq00521
Organism: Staphylococcus agnetis (Prokaryotes > Bacteria > Bacilli > Staphylococcus)
The steps and any description are KEGG's general ones. This genome's genes are matched to them by orthology.
Class: Metabolism > Biosynthesis of other secondary metabolites

[Reactions]
* D-Glucose 1-phosphate <=> D-Glucose 6-phosphate (R08639, EC 5.4.2.2). Catalysed by phosphoglucomutase: EP23_01335.
* 1D-myo-Inositol 3-phosphate => myo-Inositol. 1D-myo-Inositol 3-phosphate + H2O <=> myo-Inositol + Orthophosphate (R01187, EC 3.1.3.25). Catalysed by myo-inositol-1(or 4)-monophosphatase: EP23_01640, EP23_07250.
* myo-Inositol => 2,4,6/3,5-Pentahydroxycyclohexanone. myo-Inositol + NAD+ <=> 2,4,6/3,5-Pentahydroxycyclohexanone + NADH + H+ (R01183, EC 1.1.1.18). Catalysed by myo-inositol 2-dehydrogenase / D-chiro-inositol 1-dehydrogenase: iolG (EP23_08665), EP23_08680.
* D-Glucose => D-Glucose 6-phosphate. ATP + D-Glucose <=> ADP + D-Glucose 6-phosphate (R00299, EC 2.7.1.2). Catalysed by glucokinase: EP23_03570.
